Betaine biosynthesis via choline pathway in Halospina denitrificans

Class: Amine and polyamine biosynthesis. Proteins placed by automatic annotation (unreviewed entries).

Sub-pathway: betaine aldehyde from choline (cytochrome c reductase route)
Step 1 of 1: choline dehydrogenase (EC 1.1.99.1). Genes: DES49_1343 (A0A4R7JZ62)
  choline + A = betaine aldehyde + AH2 [RHEA:17433]

Not placed at a step:
Other members. Genes: betI (DES49_1345, A0A4R7K0Q9)
